4 hydroxyphenylacetate catabolism in Zooshikella ganghwensis DSM 15267
Subsystem of EMBL GEMs Zooshikella ganghwensis DSM 15267, a genome-scale metabolic model of Zooshikella ganghwensis DSM 15267. It holds 4 reactions and 2 genes.
The model file names no subsystems; reactions are grouped by the subsystem or pathway that their identifiers have in BiGG, VMH, KEGG or MetaCyc, so a group may be only a fragment of its pathway.

1. 3 4 dihydroxyphenylacetate 2 3 dioxygenase, EC 1.13.11.15
   O2 + 3-4-Dihydroxyphenylacetate → H+ + 2-Hydroxy-5-carboxymethylmuconate-Semialdehyde  (cytosol)

2. 4 carboxy 2 hydroxymuconate 6 semialdehyde dehydrogenase, EC 1.2.1.60
   H2O + NAD+ + 2-Hydroxy-5-carboxymethylmuconate-Semialdehyde → 2 H+ + NADH + 5-Carboxymethyl-2-hydroxymuconate  (cytosol)
   Genes: WP_051311829.1

3. 5 carboxymethyl 2 hydroxymuconate delta isomerase, EC 5.3.3.10
   5-Carboxymethyl-2-hydroxymuconate → 5-Carboxy-2-oxohept-3-enedioate  (cytosol)

4. 5 carboxy 2 oxohept 3 enedioate decarboxylation
   H+ + 5-Carboxy-2-oxohept-3-enedioate → CO2 + 2-Hydroxyhepta-2-4-dienedioate  (cytosol)
   Genes: WP_027709863.1

Genes: WP_051311829.1, WP_027709863.1